AGORA2 Bifidobacterium adolescentis ERR2230053: Peptide metabolism
Organism: Bifidobacterium adolescentis ERR2230053
18 reactions and 4 genes.

1. Hydrolysis of L-alanyl-L-aspartate (ALAASP1c), EC 3.4.11.23
   L-alanyl-L-aspartate + H2O <-> L-alanine + L-aspartate  (cytosol)
   Genes: (ERR2230053.contigs.RAST.CDS.2990 or ERR2230053.contigs.RAST.CDS.1176) or ERR2230053.contigs.RAST.CDS.1827 or ERR2230053.contigs.RAST.CDS.2523 or ERR2230053.contigs.RAST.CDS.2523

2. Hydrolysis of L-alanyl-L-glutamine (ALAGLN1c), EC 3.4.11.23
   L-alanyl-L-glutamine + H2O <-> L-alanine + L-glutamine  (cytosol)
   Genes: (ERR2230053.contigs.RAST.CDS.1176 or ERR2230053.contigs.RAST.CDS.2990) or ERR2230053.contigs.RAST.CDS.1827 or ERR2230053.contigs.RAST.CDS.2523 or ERR2230053.contigs.RAST.CDS.2523

3. Hydrolysis of L-alanyl-L-glutamate (ALAGLU1c), EC 3.4.11.23
   L-alanyl-L-glutamate + H2O <-> L-alanine + L-glutamate  (cytosol)
   Genes: (ERR2230053.contigs.RAST.CDS.2990 or ERR2230053.contigs.RAST.CDS.1176) or ERR2230053.contigs.RAST.CDS.1827 or ERR2230053.contigs.RAST.CDS.2523 or ERR2230053.contigs.RAST.CDS.2523

4. Hydrolysis of L-alanylglycine (ALAGLY1c), EC 3.4.11.23
   L-alanylglycine + H2O <-> L-alanine + Glycine  (cytosol)
   Genes: (ERR2230053.contigs.RAST.CDS.1176 or ERR2230053.contigs.RAST.CDS.2990) or ERR2230053.contigs.RAST.CDS.1827 or ERR2230053.contigs.RAST.CDS.2523 or ERR2230053.contigs.RAST.CDS.2523

5. Hydrolysis of L-alanyl-L-histidine (ALAHIS1c), EC 3.4.11.23
   L-alanyl-L-histidine + H2O <-> L-alanine + L-histidine  (cytosol)
   Genes: (ERR2230053.contigs.RAST.CDS.1176 or ERR2230053.contigs.RAST.CDS.2990) or ERR2230053.contigs.RAST.CDS.1827 or ERR2230053.contigs.RAST.CDS.2523 or ERR2230053.contigs.RAST.CDS.2523

6. Hydrolysis of L-alanyl-L-leucine (ALALEU1c), EC 3.4.11.23
   L-alanyl-L-leucine + H2O <-> L-alanine + L-leucine  (cytosol)
   Genes: (ERR2230053.contigs.RAST.CDS.1176 or ERR2230053.contigs.RAST.CDS.2990) or ERR2230053.contigs.RAST.CDS.1827 or ERR2230053.contigs.RAST.CDS.2523 or ERR2230053.contigs.RAST.CDS.2523

7. Hydrolysis of L-alanyl-L-threonine (ALATHR1c), EC 3.4.11.23
   L-alanyl-L-threonine + H2O <-> L-alanine + L-threonine  (cytosol)
   Genes: (ERR2230053.contigs.RAST.CDS.2990 or ERR2230053.contigs.RAST.CDS.1176) or ERR2230053.contigs.RAST.CDS.1827 or ERR2230053.contigs.RAST.CDS.2523 or ERR2230053.contigs.RAST.CDS.2523

8. Hydrolysis of L-methionyl-L-alanine (METALA1c), EC 3.4.11.23
   H2O + L-methionyl-L-alanine <-> L-alanine + L-methionine  (cytosol)
   Genes: (ERR2230053.contigs.RAST.CDS.2990 or ERR2230053.contigs.RAST.CDS.1176) or ERR2230053.contigs.RAST.CDS.1827 or ERR2230053.contigs.RAST.CDS.2523 or ERR2230053.contigs.RAST.CDS.2523

9. Hydrolysis of Glycyl-L-methionine (GLYMET1c), EC 3.4.11.23
   Glycyl-L-methionine + H2O <-> Glycine + L-methionine  (cytosol)
   Genes: (ERR2230053.contigs.RAST.CDS.2990 or ERR2230053.contigs.RAST.CDS.1176) or ERR2230053.contigs.RAST.CDS.1827 or ERR2230053.contigs.RAST.CDS.2523 or ERR2230053.contigs.RAST.CDS.2523

10. Hydrolysis of Glycyl-L-asparagine (GLYASN1c), EC 3.4.11.23
   Glycyl-L-asparagine + H2O <-> L-asparagine + Glycine  (cytosol)
   Genes: (ERR2230053.contigs.RAST.CDS.1176 or ERR2230053.contigs.RAST.CDS.2990) or ERR2230053.contigs.RAST.CDS.1827 or ERR2230053.contigs.RAST.CDS.2523 or ERR2230053.contigs.RAST.CDS.2523

11. Hydrolysis of Glycyl-L-aspartate (GLYASP1c), EC 3.4.11.23
   Glycyl-L-aspartate + H2O <-> L-aspartate + Glycine  (cytosol)
   Genes: (ERR2230053.contigs.RAST.CDS.2990 or ERR2230053.contigs.RAST.CDS.1176) or ERR2230053.contigs.RAST.CDS.1827 or ERR2230053.contigs.RAST.CDS.2523 or ERR2230053.contigs.RAST.CDS.2523

12. Hydrolysis of Glycyl-L-glutamine (GLYGLN1c), EC 3.4.11.23
   Glycyl-L-glutamine + H2O <-> L-glutamine + Glycine  (cytosol)
   Genes: (ERR2230053.contigs.RAST.CDS.1176 or ERR2230053.contigs.RAST.CDS.2990) or ERR2230053.contigs.RAST.CDS.1827 or ERR2230053.contigs.RAST.CDS.2523 or ERR2230053.contigs.RAST.CDS.2523

13. Hydrolysis of Glycyl-L-glutamate (GLYGLU1c), EC 3.4.11.23
   Glycyl-L-glutamate + H2O <-> L-glutamate + Glycine  (cytosol)
   Genes: (ERR2230053.contigs.RAST.CDS.2990 or ERR2230053.contigs.RAST.CDS.1176) or ERR2230053.contigs.RAST.CDS.1827 or ERR2230053.contigs.RAST.CDS.2523 or ERR2230053.contigs.RAST.CDS.2523

14. Hydrolysis of Glycylleucine (GLYLEUHYDROc), EC 3.4.11.2
   Glycylleucine + H2O <-> Glycine + L-leucine  (cytosol)
   Genes: (ERR2230053.contigs.RAST.CDS.2990 or ERR2230053.contigs.RAST.CDS.1176) or ERR2230053.contigs.RAST.CDS.1827 or ERR2230053.contigs.RAST.CDS.2523 or ERR2230053.contigs.RAST.CDS.2523

15. Hydrolysis of Glycylphenylalanine (GLYPHEHYc), EC 3.4.11.2
   Glycylphenylalanine + H2O <-> Glycine + L-phenylalanine  (cytosol)
   Genes: (ERR2230053.contigs.RAST.CDS.1176 or ERR2230053.contigs.RAST.CDS.2990) or ERR2230053.contigs.RAST.CDS.1827 or ERR2230053.contigs.RAST.CDS.2523 or ERR2230053.contigs.RAST.CDS.2523

16. Hydrolysis of Prolylglycine (GLYPROPRO1c), EC 3.4.13.18
   Glycylproline + H2O <-> Glycine + L-proline  (cytosol)
   Genes: (ERR2230053.contigs.RAST.CDS.1176 or ERR2230053.contigs.RAST.CDS.2990) or ERR2230053.contigs.RAST.CDS.1827 or ERR2230053.contigs.RAST.CDS.2523 or ERR2230053.contigs.RAST.CDS.2523

17. Hydrolysis of Glycyl-L-tyrosine (GLYTYR1c), EC 3.4.11.23
   Glycyl-L-tyrosine + H2O <-> Glycine + L-tyrosine  (cytosol)
   Genes: (ERR2230053.contigs.RAST.CDS.1176 or ERR2230053.contigs.RAST.CDS.2990) or ERR2230053.contigs.RAST.CDS.1827 or ERR2230053.contigs.RAST.CDS.2523 or ERR2230053.contigs.RAST.CDS.2523

18. Gly-Cys aminopeptidase (AMPTASEGC)
   Gly-Cys + H2O -> L-cysteine + Glycine  (cytosol)
   Genes: (ERR2230053.contigs.RAST.CDS.2990 or ERR2230053.contigs.RAST.CDS.1176) or ERR2230053.contigs.RAST.CDS.1827 or ERR2230053.contigs.RAST.CDS.2523 or ERR2230053.contigs.RAST.CDS.2523